L-lysine biosynthesis via DAP pathway in Henriciella barbarensis

Class: Amino-acid biosynthesis. Proteins placed by automatic annotation (unreviewed entries).

Sub-pathway: (S)-tetrahydrodipicolinate from L-aspartate
Step 1 of 4: aspartate kinase (EC 2.7.2.4). Genes: D1224_05200 (A0A399R288)
  L-aspartate + ATP = 4-phospho-L-aspartate + ADP [RHEA:23776]
Step 2 of 4: aspartate-semialdehyde dehydrogenase (EC 1.2.1.11). Genes: asd (D1224_07410, A0A399QZ97)
  L-aspartate 4-semialdehyde + phosphate + NADP(+) = 4-phospho-L-aspartate + NADPH + H(+) [RHEA:24284]
Step 3 of 4: 4-hydroxy-tetrahydrodipicolinate synthase (EC 4.3.3.7). Genes: dapA (D1224_02685, A0A399R421)
  L-aspartate 4-semialdehyde + pyruvate = (2S,4S)-4-hydroxy-2,3,4,5-tetrahydrodipicolinate + H2O + H(+) [RHEA:34171]
Step 4 of 4: 4-hydroxy-tetrahydrodipicolinate reductase (EC 1.17.1.8). Genes: dapB (D1224_14010, A0A399QRN0)
  (S)-2,3,4,5-tetrahydrodipicolinate + NAD(+) + H2O = (2S,4S)-4-hydroxy-2,3,4,5-tetrahydrodipicolinate + NADH + H(+) [RHEA:35323]
  (S)-2,3,4,5-tetrahydrodipicolinate + NADP(+) + H2O = (2S,4S)-4-hydroxy-2,3,4,5-tetrahydrodipicolinate + NADPH + H(+) [RHEA:35331]

Sub-pathway: LL-2,6-diaminopimelate from (S)-tetrahydrodipicolinate (succinylase route)
Step 1 of 3: 2,3,4,5-tetrahydropyridine-2,6-dicarboxylate N-succinyltransferase (EC 2.3.1.117). Genes: dapD (D1224_04230, A0A399QX20)
  (S)-2,3,4,5-tetrahydrodipicolinate + succinyl-CoA + H2O = (S)-2-succinylamino-6-oxoheptanedioate + CoA [RHEA:17325]

Sub-pathway: DL-2,6-diaminopimelate from LL-2,6-diaminopimelate
Step 1 of 1: diaminopimelate epimerase (EC 5.1.1.7). Genes: dapF (D1224_07475, A0A399R1G7)
  (2S,6S)-2,6-diaminopimelate = meso-2,6-diaminopimelate [RHEA:15393]

Sub-pathway: L-lysine from DL-2,6-diaminopimelate
Step 1 of 1: diaminopimelate decarboxylase (EC 4.1.1.20). Genes: lysA (D1224_07500, A0A399QYU6)
  meso-2,6-diaminopimelate + H(+) = L-lysine + CO2 [RHEA:15101]
